Glycosylphosphatidylinositol-anchor biosynthesis in Botrytis elliptica

Class: Glycolipid biosynthesis. Proteins placed by automatic annotation (unreviewed entries).

Other members. Genes: BELL_1263g00020 (A0A4Z1IBQ8), BELL_1256g00020 (A0A4Z1IC59), BELL_0950g00010 (A0A4Z1J0B3), BELL_0744g00020 (A0A4Z1J8L7), BELL_0724g00050 (A0A4Z1J9X0), BELL_0987g00030 (A0A4Z1JA10), BELL_0441g00030 (A0A4Z1JGE9), BELL_0402g00060 (A0A4Z1JI26), BELL_0465g00020 (A0A4Z1JM53), BELL_0506g00070 (A0A4Z1JST2), BELL_0062g00030 (A0A4Z1JXC0), BELL_0061g00220 (A0A4Z1JYK3), BELL_0044g00120 (A0A4Z1JYS9), BELL_0120g00030 (A0A4Z1JZP2), BELL_0027g00180 (A0A4Z1KDX1), BELL_0005g00480 (A0A4Z1KHD4)
